One subsystem of EMBL GEMs Polymorphum gilvum SL003B 26A1, a genome-scale metabolic model of Polymorphum gilvum SL003B 26A1: 3 reactions and 2 genes.
The model file names no subsystems; reactions are grouped by the subsystem or pathway that their identifiers have in BiGG, VMH, KEGG or MetaCyc, so a group may be only a fragment of its pathway.

- 5,6-dihydrouracil + H2O => H+ + N-Carbamoyl-beta-alanine in the cytosol. Dihydropyrimidinase (5,6-dihydrouracil) (EC 3.5.2.2), no gene assigned.
- 2 H+ + H2O + N-Carbamoyl-beta-alanine => Beta-Alanine + CO2 + Ammonium in the cytosol. B-ureidopropionase (EC 3.5.1.6), encoded by WP_013653031.1.
- 5,6-dihydrouracil + NADP+ <=> H+ + NADPH + Uracil in the cytosol. Dihydrouracil dehydrogenase (NADP) (EC 1.3.1.2), encoded by WP_013651493.1.

Genes: WP_013651493.1, WP_013653031.1

Subsystem: Pyrimidine catabolism